LPS lipid A biosynthesis in Inconstantimicrobium porci

Class: Bacterial outer membrane biogenesis. Proteins placed by automatic annotation (unreviewed entries).

Member: glucosamine-1-phosphate N-acetyltransferase (EC 2.3.1.157); UDP-N-acetylglucosamine diphosphorylase (EC 2.7.7.23). Genes: glmU (FYJ33_05050, A0A7X2MXB5)
  alpha-D-glucosamine 1-phosphate + acetyl-CoA = N-acetyl-alpha-D-glucosamine 1-phosphate + CoA + H(+) [RHEA:13725]
  N-acetyl-alpha-D-glucosamine 1-phosphate + UTP + H(+) = UDP-N-acetyl-alpha-D-glucosamine + diphosphate [RHEA:13509]
